Membrane bioenergetics in Deinococcus ficus DSM 19119
Subsystem of EMBL GEMs Deinococcus ficus DSM 19119, a genome-scale metabolic model of Deinococcus ficus DSM 19119. It holds 3 reactions and 2 genes.
The model file names no subsystems; reactions are grouped by the subsystem or pathway that their identifiers have in BiGG, VMH, KEGG or MetaCyc, so a group may be only a fragment of its pathway.

- FMN + H+ + NADPH => NADP+ + Flavin mononucleotide reduced in the cytosol. FMN reductase  NADPH dependent, encoded by WP_027461886.1.
- H+ + NADH + Menaquinone 7 => NAD+ + Menaquinol 7 in the cytosol. NADH dehydrogenase  Menaquinone 7  no proton, encoded by WP_022801684.1.
- 2 H+ [cytosol] + Nitrate [cytosol] + Menaquinol 7 [cytosol] => H2O [cytosol] + Nitrite [cytosol] + 2 H+ [extracellular space] + Menaquinone 7 [cytosol]. Nitrate reductase, no gene assigned.